A KEGG organism pathway
Organism: Enterobacter bugandensis (Prokaryotes > Bacteria > Enterobacteria > Enterobacter)
Projected from a reference pathway through KEGG orthologs, so not all of it need apply to this organism.

[Reaction sequence 1]
Step 1: Ascorbate => L-Ascorbate 6-phosphate. Protein N(pi)-phospho-L-histidine + Ascorbate <=> Protein histidine + L-Ascorbate 6-phosphate (R07671, EC 2.7.1.194). Catalysed by ascorbate PTS system EIIA or EIIAB component: ulaC (FAI37_04430), FAI37_13550; ascorbate PTS system EIIB component: ulaB (FAI37_04435), FAI37_13555; ascorbate PTS system EIIC component: ulaA (FAI37_04440), FAI37_13560.
Step 2: L-Ascorbate 6-phosphate => 3-Dehydro-L-gulonate 6-phosphate. L-Ascorbate 6-phosphate + H2O <=> 3-Dehydro-L-gulonate 6-phosphate (R07677, EC 3.1.1.-). Catalysed by L-ascorbate 6-phosphate lactonase: ulaG (FAI37_04445).
Step 3: 3-Dehydro-L-gulonate 6-phosphate => L-Xylulose 5-phosphate. 3-Dehydro-L-gulonate 6-phosphate + H+ <=> L-Xylulose 5-phosphate + CO2 (R07125, EC 4.1.1.85). Catalysed by 3-dehydro-L-gulonate-6-phosphate decarboxylase: ulaD (FAI37_04425), ulaD (FAI37_05835).
Step 4: L-Xylulose 5-phosphate => L-Ribulose 5-phosphate. L-Ribulose 5-phosphate <=> L-Xylulose 5-phosphate (R03244, EC 5.1.3.22). Catalysed by L-ribulose-5-phosphate 3-epimerase: FAI37_04420, FAI37_05840.
Step 5: L-Ribulose 5-phosphate <=> D-Xylulose 5-phosphate (R05850, EC 5.1.3.4). Catalysed by L-ribulose-5-phosphate 4-epimerase: araD (FAI37_03125), FAI37_04415, araD (FAI37_05845).

[Reaction sequence 2]
Step 1: UDP-glucose => UDP-glucuronate. UDP-glucose + H2O + 2 NAD+ <=> UDP-glucuronate + 2 NADH + 2 H+ (R00286, EC 1.1.1.22). Catalysed by UDPglucose 6-dehydrogenase: FAI37_14595.
Step 2: UDP-glucuronate <=> UDP-D-galacturonate (R01385, EC 5.1.3.6). Catalysed by UDP-glucuronate 4-epimerase: FAI37_14600.

[Further reactions]
- L-Galactose => L-Galactono-1,4-lactone. L-Galactose + NAD+ <=> L-Galactono-1,4-lactone + NADH + H+ (R07675, EC 1.1.1.122). Catalysed by D-threo-aldose 1-dehydrogenase: FAI37_06285.
- D-Glucuronolactone <=> D-Glucarate. D-Glucuronolactone + NAD+ + 2 H2O <=> D-Glucarate + NADH + H+ (R02957, EC 1.2.1.3). Catalysed by aldehyde dehydrogenase (NAD+): FAI37_03795.
- D-Glucarate <=> 5-Dehydro-4-deoxy-D-glucarate. D-Glucarate <=> 5-Dehydro-4-deoxy-D-glucarate + H2O (R02752, EC 4.2.1.40). Catalysed by glucarate dehydratase: gudD (FAI37_11245).
- 2,5-Dioxopentanoate <=> 2-Oxoglutarate. 2,5-Dioxopentanoate + NADP+ + H2O <=> 2-Oxoglutarate + NADPH + H+ (R00264, EC 1.2.1.3). Catalysed by aldehyde dehydrogenase (NAD+): FAI37_03795.
- 5-Dehydro-4-deoxy-D-glucarate <=> 2-Hydroxy-3-oxopropanoate + Pyruvate. 5-Dehydro-4-deoxy-D-glucarate <=> Pyruvate + 2-Hydroxy-3-oxopropanoate (R02754, EC 4.1.2.20). Catalysed by 2-dehydro-3-deoxyglucarate aldolase: garL (FAI37_09630).
- 2-Hydroxy-3-oxopropanoate + Pyruvate <=> 2-Dehydro-3-deoxy-D-glucarate (R03277, EC 4.1.2.20). Catalysed by 2-dehydro-3-deoxyglucarate aldolase: garL.
- D-Glucarate <=> 2-Dehydro-3-deoxy-D-glucarate. D-Glucarate <=> 2-Dehydro-3-deoxy-D-glucarate + H2O (R08056, EC 4.2.1.40). Catalysed by glucarate dehydratase: gudD.
- 3-Dehydro-L-gulonate <=> (4R,5S)-4,5,6-Trihydroxy-2,3-dioxohexanoate. 3-Dehydro-L-gulonate + NAD+ <=> (4R,5S)-4,5,6-Trihydroxy-2,3-dioxohexanoate + NADH + H+ (R02637, EC 1.1.1.130). Catalysed by 3-dehydro-L-gulonate 2-dehydrogenase: FAI37_05810.
- 3-Dehydro-L-gulonate <=> (4R,5S)-4,5,6-Trihydroxy-2,3-dioxohexanoate. 3-Dehydro-L-gulonate + NADP+ <=> (4R,5S)-4,5,6-Trihydroxy-2,3-dioxohexanoate + NADPH + H+ (R02639, EC 1.1.1.130). Catalysed by 3-dehydro-L-gulonate 2-dehydrogenase: FAI37_05810.
- D-Galactarate <=> 5-Dehydro-4-deoxy-D-glucarate. D-Galactarate <=> 5-Dehydro-4-deoxy-D-glucarate + H2O (R05608, EC 4.2.1.42). Catalysed by galactarate dehydratase: garD (FAI37_09625).
- 3-Dehydro-L-gulonate => 3-Dehydro-L-gulonate 6-phosphate. 3-Dehydro-L-gulonate + ATP <=> 3-Dehydro-L-gulonate 6-phosphate + ADP (R07127, EC 2.7.1.53). Catalysed by L-xylulokinase: FAI37_05830.

Name of this pathway: Ascorbate and aldarate metabolism - Enterobacter bugandensis
KEGG pathway ebg00053
Class: Metabolism > Carbohydrate metabolism

[Modules complete in this genome]
- Ascorbate degradation, ascorbate => D-xylulose-5P (M00550)
- UDP-GlcA/GalA biosynthesis, UDP-Glc => UDP-GlcA => UDP-GalA (M00999)
